AGORA2 Staphylococcus vitulinus F1028: Histidine metabolism
Organism: Staphylococcus vitulinus F1028
15 reactions and 19 genes.

reaction | equation | compartment | EC | gene rule | PMID
ATPPRT: ATP phosphoribosyltransferase | ATP + 5-Phospho-alpha-D-ribose 1-diphosphate → Diphosphate + 1-(5-Phosphoribosyl)-ATP | cytosol | 2.4.2.17 | 1167632.5.982_1.peg or 1167632.5.983_2.peg | -
PRATPP: phosphoribosyl-ATP pyrophosphatase | H2O + 1-(5-Phosphoribosyl)-ATP → H+ + Diphosphate + 1-(5-Phosphoribosyl)-AMP | cytosol | 3.6.1.31 | 1167632.5.974_5_4.peg | -
PRAMPC: phosphoribosyl-AMP cyclohydrolase | H2O + 1-(5-Phosphoribosyl)-AMP → 1-(5-Phosphoribosyl)-5-[(5-phosphoribosylamino)methylideneamino]imidazole-4-carboxamide | cytosol | 3.5.4.19 | 1167632.5.974_5_4.peg | -
PRMICI: 1-(5-phosphoribosyl)-5-[(5-phosphoribosylamino)methylideneamino)imidazole-4-carboxamide isomerase | 1-(5-Phosphoribosyl)-5-[(5-phosphoribosylamino)methylideneamino]imidazole-4-carboxamide ⇌ 5-[(5-phospho-1-deoxyribulos-1-ylamino)methylideneamino]-1-(5-phosphoribosyl)imidazole-4-carboxamide | cytosol | 5.3.1.16 | 1167632.5.976_6.peg | -
IG3PS: Imidazole-glycerol-3-phosphate synthase | L-glutamine + 5-[(5-phospho-1-deoxyribulos-1-ylamino)methylideneamino]-1-(5-phosphoribosyl)imidazole-4-carboxamide → 5-Amino-1-(5-Phospho-D-ribosyl)imidazole-4-carboxamide + D-erythro-1-(Imidazol-4-yl)glycerol 3-phosphate + L-glutamate + H+ | cytosol | 2.4.2.- | 1167632.5.977_7.peg | -
IGPDH: imidazoleglycerol-phosphate dehydratase | D-erythro-1-(Imidazol-4-yl)glycerol 3-phosphate → H2O + 3-(Imidazol-4-yl)-2-oxopropyl phosphate | cytosol | 4.2.1.19 | 1167632.5.978_8.peg | -
HSTPTr: Histidinol-phosphate aminotransferase (EC 2.6.1.9) | 2-Oxoglutarate + L-Histidinol phosphate ⇌ L-glutamate + 3-(Imidazol-4-yl)-2-oxopropyl phosphate | cytosol | 2.6.1.9 | 1167632.5.979_9.peg or 1167632.5.980_9.peg | -
HISTD: histidinol dehydrogenase | H2O + L-Histidinol + 2 NAD+ → 3 H+ + L-histidine + 2 NADH | cytosol | 1.1.1.23 | 1167632.5.981_15.peg | -
HISD: Histidase | L-histidine → Ammonium + Urocanate | cytosol | 4.3.1.3 | g.25042.CDS.707 | -
URCN: Urocanase | H2O + Urocanate → 4-Imidazolone-5-propanoate | cytosol | 4.2.1.49 | g.25042.CDS.851 | -
IZPN: Imidazolonepropionase | 4-Imidazolone-5-propanoate + H2O → N-Formimidoyl-L-glutamate + H+ | cytosol | 3.5.2.7 | g.25042.CDS.722 or g.25042.CDS.2136 | -
FGLU: formimidoylglutamase | N-Formimidoyl-L-glutamate + H2O + H+ → Formamide + L-glutamate | cytosol | 3.5.3.8 | g.25042.CDS.2144 or g.25042.CDS.1120 | -
HISTDOX: L-histidinol:NAD+ oxidoreductase | L-Histidinol + NAD+ ⇌ H+ + L-Histidinal + NADH | cytosol | - | g.25042.CDS.1018 or g.25042.CDS.1018 | -
HISTLOX: L-histidinal:NAD+ oxidoreductase | H2O + L-Histidinal + NAD+ → 2 H+ + L-histidine + NADH | cytosol | - | g.25042.CDS.1018 or g.25042.CDS.1018 | -
IMACTD: Imidazole Acetaldeyde Dehydrogenase | H2O + imidazole-4-acetaldehyde + NAD+ → 2 H+ + imidazol-4-ylacetate + NADH | cytosol | 1.2.1.3 | g.25042.CDS.128 or g.25042.CDS.1614 or g.25042.CDS.2333 | -